EMBL GEMs Mycobacterium noviomagense DSM 45145: Methionine Metabolism
Organism: Mycobacterium noviomagense DSM 45145
18 reactions and 14 genes.
The model file names no subsystems; reactions are grouped by the subsystem or pathway that their identifiers have in BiGG, VMH, KEGG or MetaCyc, so a group may be only a fragment of its pathway.

1. Homoserine O trans acetylase, EC 2.3.1.31
   Acetyl-CoA + L-Homoserine <-> CoA + O Acetyl L homoserine  (cytosol)
   Genes: WP_083087057.1

2. O acetylhomoserine  thiol  lyase, EC 2.5.1.49
   Hydrogen sulfide + O Acetyl L homoserine -> Acetate + H+ + L-Homocysteine  (cytosol)

3. Adenosylhomocysteinase, EC 3.3.1.1
   S-Adenosyl-L-homocysteine + H2O <-> Adenosine + L-Homocysteine  (cytosol)
   Genes: WP_083086382.1

4. Cystathionine beta synthase, EC 4.2.1.22
   L-Homocysteine + L-Serine -> L-Cystathionine + H2O  (cytosol)
   Genes: WP_083089801.1

5. Cystathionine g lyase, EC 4.4.1.1
   L-Cystathionine + H2O -> 2-Oxobutanoate + L-Cysteine + Ammonium  (cytosol)
   Genes: WP_083089074.1

6. O-succinylhomoserine lyase (L-cysteine), EC 2.5.1.48
   L-Cysteine + O-Succinyl-L-homoserine -> L-Cystathionine + H+ + Succinate  (cytosol)
   Genes: WP_083089074.1 or (WP_083089532.1 and WP_083089746.1)

7. Cystathionine b-lyase, EC 4.4.1.8
   L-Cystathionine + H2O -> L-Homocysteine + Ammonium + Pyruvate  (cytosol)
   Genes: WP_083084971.1 or WP_083087058.1

8. Homocysteine S-methyltransferase, EC 2.1.1.10
   S-Adenosyl-L-methionine + L-Homocysteine -> S-Adenosyl-L-homocysteine + H+ + L-Methionine  (cytosol)
   Genes: WP_083084321.1 or WP_083089826.1

9. Cytosine 5 methyltransferase, EC 2.1.1.37
   S-Adenosyl-L-methionine + Cytosine <-> S-Adenosyl-L-homocysteine + H+ + 5-Methylcytosine  (cytosol)

10. Methionine adenosyltransferase, EC 2.5.1.6
   ATP + H2O + L-Methionine -> S-Adenosyl-L-methionine + Phosphate + Diphosphate  (cytosol)
   Genes: WP_083086030.1

11. Methionine oxidation (spontaneous)
   Hydrogen peroxide + L-Methionine -> H2O + L-Methionine Sulfoxide  (cytosol)
   Genes: none (spontaneous)

12. L-methionine-S-oxide reductase, EC 1.8.4.14
   L-Methionine Sulfoxide + Reduced thioredoxin -> H2O + L-Methionine + Oxidized thioredoxin  (cytosol)
   Genes: WP_083086832.1

13. Methionine oxidation 2 (spontaneous)
   Hydrogen peroxide + L-Methionine -> H2O + L-methionine-R-sulfoxide  (cytosol)
   Genes: none (spontaneous)

14. L-methionine-R-sulfoxide reductase, EC 1.8.4.14
   L-methionine-R-sulfoxide + Reduced thioredoxin -> H2O + L-Methionine + Oxidized thioredoxin  (cytosol)
   Genes: WP_083086576.1

15. Methionine synthase, EC 2.1.1.13
   5-Methyltetrahydrofolate + L-Homocysteine -> H+ + L-Methionine + 5,6,7,8-Tetrahydrofolate  (cytosol)
   Genes: WP_083088912.1

16. Homoserine O-succinyltransferase, EC 2.3.1.46
   L-Homoserine + Succinyl-CoA -> CoA + O-Succinyl-L-homoserine  (cytosol)

17. O-succinylhomoserine lyase (H2S), EC 2.5.1.48
   Hydrogen sulfide + O-Succinyl-L-homoserine -> H+ + L-Homocysteine + Succinate  (cytosol)
   Genes: WP_083089074.1

18. O succinylhomoserine lyase  elimination   reversible, EC 4.2.99.9
   H2O + O-Succinyl-L-homoserine -> 2-Oxobutanoate + H+ + Ammonium + Succinate  (cytosol)
   Genes: WP_083089074.1 or (WP_083089532.1 and WP_083089746.1)